Fatty acid biosynthesis in Falsigemmobacter intermedius

Class: Lipid metabolism. Proteins placed by automatic annotation (unreviewed entries).

Member: beta-ketoacyl-[acyl-carrier-protein] synthase III (EC 2.3.1.180). Genes: fabH (EP867_08100, A0A444MCD5)
  malonyl-[ACP] + acetyl-CoA + H(+) = 3-oxobutanoyl-[ACP] + CO2 + CoA [RHEA:12080]
Member: 3-hydroxyacyl-[acyl-carrier-protein] dehydratase (EC 4.2.1.59). Genes: EP867_12830 (A0A444MA17)
  a (3R)-hydroxyacyl-[ACP] = a (2E)-enoyl-[ACP] + H2O [RHEA:13097]
Member: 3-oxoacyl-[acyl-carrier-protein] reductase (EC 1.1.1.100). Genes: fabG (EP867_14240, A0A3S3VNJ1)
  a (3R)-hydroxyacyl-[ACP] + NADP(+) = a 3-oxoacyl-[ACP] + NADPH + H(+) [RHEA:17397]
Member: beta-ketoacyl-[acyl-carrier-protein] synthase I (EC 2.3.1.41); beta-ketoacyl-[acyl-carrier-protein] synthase II (EC 2.3.1.179). Genes: fabF (EP867_12805, A0A444M9Z7)
  a fatty acyl-[ACP] + malonyl-[ACP] + H(+) = a 3-oxoacyl-[ACP] + holo-[ACP] + CO2 [RHEA:22836]
  (9Z)-hexadecenoyl-[ACP] + malonyl-[ACP] + H(+) = 3-oxo-(11Z)-octadecenoyl-[ACP] + holo-[ACP] + CO2 [RHEA:55040]
Other members. Genes: accB (EP867_01500, A0A3S3UNB1), acpP (EP867_14235, A0A3S3Y920)
